# Pyrimidine metabolism - Affinundibacterium cyanobacteriorum
KEGG pathway ucy00240
Organism: Affinundibacterium cyanobacteriorum (Prokaryotes > Bacteria > Betaproteobacteria > Affinundibacterium)
Genes are placed on KEGG's reference pathway by orthology. The organism may not use every step.
Only part of this genome's gene assignments is listed here.
Class: Metabolism > Nucleotide metabolism

[Pyrimidine deoxyribonucleotide biosynthesis, UDP => dTTP (module M00938, complete in this genome)]
Step 1: UDP => dUDP. Reaction R02018.
Step 2: dUDP <=> dUTP. ATP + dUDP <=> ADP + dUTP (R02331, EC 2.7.4.6). Catalysed by nucleoside-diphosphate kinase: ndk (RF679_08415).
Step 3: dUTP => dUMP. dUTP + H2O <=> dUMP + Diphosphate (R02100, EC 3.6.1.23). Catalysed by dUTP diphosphatase: dut (RF679_06105).
Step 4: dUMP => dTMP. Reaction R02101 or R06613.
Step 5: dTMP => dTDP. ATP + dTMP <=> ADP + dTDP (R02094, EC 2.7.4.9). Catalysed by dTMP kinase: tmk (RF679_09500).
Step 6: dTDP <=> dTTP. ATP + dTDP <=> ADP + dTTP (R02093, EC 2.7.4.6). Catalysed by nucleoside-diphosphate kinase: ndk.

[Pyrimidine ribonucleotide biosynthesis, UMP => UDP/UTP,CDP/CTP (module M00052, partly present)]
Step 1: UMP <=> UDP. ATP + UMP <=> ADP + UDP (R00158, EC 2.7.4.22). Catalysed by uridylate kinase: pyrH (RF679_09185).
Step 2: UDP <=> UTP. ATP + UDP <=> ADP + UTP (R00156, EC 2.7.4.6). Catalysed by nucleoside-diphosphate kinase: ndk.
Step 3: UTP => CTP. Reaction R00571 or R00573.
Step 4: CTP <=> CDP. ATP + CDP <=> ADP + CTP (R00570, EC 2.7.4.6). Catalysed by nucleoside-diphosphate kinase: ndk.

[Further reactions]
* L-Glutamine => Carbamoyl phosphate. 2 ATP + L-Glutamine + HCO3- + H2O <=> 2 ADP + Orthophosphate + L-Glutamate + Carbamoyl phosphate (R00575, EC 6.3.5.5). Catalysed by carbamoyl-phosphate synthase large subunit: carB (RF679_10255); carbamoyl-phosphate synthase small subunit: carA (RF679_10260).
* N-Carbamoyl-L-aspartate <=> (S)-Dihydroorotate. (S)-Dihydroorotate + H2O <=> N-Carbamoyl-L-aspartate (R01993, EC 3.5.2.3). Catalysed by dihydroorotase: RF679_12365.
* Orotate + 5-Phospho-alpha-D-ribose 1-diphosphate <=> Orotidine 5'-phosphate. Orotidine 5'-phosphate + Diphosphate <=> Orotate + 5-Phospho-alpha-D-ribose 1-diphosphate (R01870, EC 2.4.2.10). Catalysed by orotate phosphoribosyltransferase: pyrE (RF679_02005).
* Orotidine 5'-phosphate => UMP. Orotidine 5'-phosphate <=> UMP + CO2 (R00965, EC 4.1.1.23). Catalysed by orotidine-5'-phosphate decarboxylase: pyrF (RF679_07170).
* 3-Oxopropanoate => 3-Hydroxypropanoate. 3-Hydroxypropanoate + NADP+ <=> 3-Oxopropanoate + NADPH + H+ (R09289, EC 1.1.1.-). Catalysed by 3-hydroxypropanoate dehydrogenase: RF679_10275.
* UMP => Uridine. UMP + H2O <=> Uridine + Orthophosphate (R00963, EC 3.1.3.5). Catalysed by 5'/3'-nucleotidase: surE (RF679_10465).
* UMP => Uracil. UMP + H2O <=> Uracil + D-Ribose 5-phosphate (R12955, EC 3.2.2.10). Catalysed by pyrimidine/purine-5'-nucleotide nucleosidase: ppnN (RF679_10440).
* dUMP => dUDP. ATP + dUMP <=> ADP + dUDP (R02098, EC 2.7.4.9). Catalysed by dTMP kinase: tmk.
* dUMP => Deoxyuridine. dUMP + H2O <=> Deoxyuridine + Orthophosphate (R02102, EC 3.1.3.5). Catalysed by 5'/3'-nucleotidase: surE.
* dTMP => Thymidine. dTMP + H2O <=> Thymidine + Orthophosphate (R01569, EC 3.1.3.5). Catalysed by 5'/3'-nucleotidase: surE.
* dTMP => Thymine. dTMP + H2O <=> Thymine + 2-Deoxy-D-ribose 1-phosphate (R12956, EC 3.2.2.10). Catalysed by pyrimidine/purine-5'-nucleotide nucleosidase: ppnN.
* dTTP => dTMP. dTTP + H2O <=> dTMP + Diphosphate (R11323, EC 3.6.1.-). Catalysed by nucleoside triphosphate pyrophosphatase: RF679_04575.
* UTP => UMP. UTP + H2O <=> UMP + Diphosphate (R00662, EC 3.6.1.-). Catalysed by nucleoside triphosphate pyrophosphatase: RF679_04575.
* CTP => CMP. CTP + H2O <=> CMP + Diphosphate (R00515, EC 3.6.1.-). Catalysed by nucleoside triphosphate pyrophosphatase: RF679_04575.
* CMP => Cytosine. CMP + H2O <=> Cytosine + D-Ribose 5-phosphate (R00510, EC 3.2.2.10). Catalysed by pyrimidine/purine-5'-nucleotide nucleosidase: ppnN.
* CMP => Cytidine. CMP + H2O <=> Cytidine + Orthophosphate (R00511, EC 3.1.3.5). Catalysed by 5'/3'-nucleotidase: surE.
* CMP <=> CDP. ATP + CMP <=> ADP + CDP (R00512, EC 2.7.4.25). Catalysed by CMP/dCMP kinase: cmk (RF679_12085).
* dCDP <=> dCTP. ATP + dCDP <=> ADP + dCTP (R02326, EC 2.7.4.6). Catalysed by nucleoside-diphosphate kinase: ndk.
* dCMP => Deoxycytidine. dCMP + H2O <=> Deoxycytidine + Orthophosphate (R01664, EC 3.1.3.5). Catalysed by 5'/3'-nucleotidase: surE.
* dCMP <=> dCDP. ATP + dCMP <=> ADP + dCDP (R01665, EC 2.7.4.25). Catalysed by CMP/dCMP kinase: cmk.
* 2'-Deoxy-5-hydroxymethylcytidine-5'-diphosphate => 2'-Deoxy-5-hydroxymethylcytidine-5'-triphosphate. 2'-Deoxy-5-hydroxymethylcytidine-5'-diphosphate + ATP <=> 2'-Deoxy-5-hydroxymethylcytidine-5'-triphosphate + ADP (R00139, EC 2.7.4.6). Catalysed by nucleoside-diphosphate kinase: ndk.
* Deoxycytidine => Deoxyuridine. Deoxycytidine + H2O <=> Deoxyuridine + Ammonia (R02485, EC 3.5.4.5). Catalysed by cytidine deaminase: cdd (RF679_03805).
* dCTP => dUTP. dCTP + H2O <=> dUTP + Ammonia (R02325, EC 3.5.4.13). Catalysed by dCTP deaminase: dcd (RF679_10405).
* Cytidine => Uridine. Cytidine + H2O <=> Uridine + Ammonia (R01878, EC 3.5.4.5). Catalysed by cytidine deaminase: cdd.
* 3'-UMP => Uridine. 3'-UMP + H2O <=> Uridine + Orthophosphate (R01877, EC 3.1.3.6). Catalysed by 5'/3'-nucleotidase: surE.
* 3'-CMP => Cytidine. 3'-CMP + H2O <=> Cytidine + Orthophosphate (R02370, EC 3.1.3.6). Catalysed by 5'/3'-nucleotidase: surE.

[Modules complete in this genome]
* Pyrimidine deoxyribonucleotide biosynthesis, UDP => dTTP (M00938)
